# Lipid metabolism > fatty acid biosynthesis > mitochondrial fatty acid synthase (mtFAS) system

Organism: Ananas comosus
Source: MapMan bin assignment (PLAZA 5.0)

Lipid metabolism > fatty acid biosynthesis > mitochondrial fatty acid synthase (mtFAS) system > acyl carrier protein (mtACP) (4):
- Aco007791
- LOC109709201 (acyl carrier protein 2, mitochondrial-like)
- LOC109724511 (acyl carrier protein 2, mitochondrial-like)
- LOC109727915 (acyl carrier protein 1, mitochondrial)

Lipid metabolism > fatty acid biosynthesis > mitochondrial fatty acid synthase (mtFAS) system > phosphopantetheinyl transferase (mtPPT) (1):
LOC109720753

Lipid metabolism > fatty acid biosynthesis > mitochondrial fatty acid synthase (mtFAS) system > malonyl-CoA synthetase (mtMCS) (1):
Aco006738

Lipid metabolism > fatty acid biosynthesis > mitochondrial fatty acid synthase (mtFAS) system > malonyl-CoA:ACP transacylase (MCAT) (1):
Aco001595

Lipid metabolism > fatty acid biosynthesis > mitochondrial fatty acid synthase (mtFAS) system > ketoacyl-ACP synthase (mtKAS) (1):
Aco015619

Lipid metabolism > fatty acid biosynthesis > mitochondrial fatty acid synthase (mtFAS) system > hydroxyacyl-ACP dehydratase (mtHD) (2):
- Aco010412
- LOC109707652 ((R)-specific enoyl-CoA hydratase)

Lipid metabolism > fatty acid biosynthesis > mitochondrial fatty acid synthase (mtFAS) system > enoyl-ACP reductase (mtER) (1):
- LOC109718284 (probable trans-2-enoyl-CoA reductase, mitochondrial)

Identifier: 5.1.5
Parent bin: Lipid metabolism > fatty acid biosynthesis
Child terms with annotated genes: Lipid metabolism > fatty acid biosynthesis > mitochondrial fatty acid synthase (mtFAS) system > acyl carrier protein (mtACP) (4); Lipid metabolism > fatty acid biosynthesis > mitochondrial fatty acid synthase (mtFAS) system > phosphopantetheinyl transferase (mtPPT) (1); Lipid metabolism > fatty acid biosynthesis > mitochondrial fatty acid synthase (mtFAS) system > malonyl-CoA synthetase (mtMCS) (1); Lipid metabolism > fatty acid biosynthesis > mitochondrial fatty acid synthase (mtFAS) system > malonyl-CoA:ACP transacylase (MCAT) (1); Lipid metabolism > fatty acid biosynthesis > mitochondrial fatty acid synthase (mtFAS) system > ketoacyl-ACP synthase (mtKAS) (1); Lipid metabolism > fatty acid biosynthesis > mitochondrial fatty acid synthase (mtFAS) system > hydroxyacyl-ACP dehydratase (mtHD) (2); Lipid metabolism > fatty acid biosynthesis > mitochondrial fatty acid synthase (mtFAS) system > enoyl-ACP reductase (mtER) (1)
